A KEGG organism pathway
Organism: Nipponia nippon (crested ibis) (Eukaryotes > Animals > Birds > other Neoaves)
The steps and any description are KEGG's general ones. This genome's genes are matched to them by orthology.

Reaction sequence 1
1) Propanoyl-CoA => (S)-Methylmalonyl-CoA. ATP + Propanoyl-CoA + HCO3- <=> ADP + Orthophosphate + (S)-Methylmalonyl-CoA (R01859, EC 6.4.1.3). Catalysed by propionyl-CoA carboxylase alpha subunit: PCCA (104017379); propionyl-CoA carboxylase beta subunit: PCCB (104010616).
2) (S)-Methylmalonyl-CoA <=> (R)-Methylmalonyl-CoA. (R)-Methylmalonyl-CoA <=> (S)-Methylmalonyl-CoA (R02765, EC 5.1.99.1). Catalysed by methylmalonyl-CoA/ethylmalonyl-CoA epimerase: MCEE (104016839).
3) (R)-Methylmalonyl-CoA <=> Succinyl-CoA (R00833, EC 5.4.99.2). Catalysed by methylmalonyl-CoA mutase: MMUT (104014672).

Reaction sequence 2
1) L-Leucine <=> 4-Methyl-2-oxopentanoate. L-Leucine + 2-Oxoglutarate <=> 4-Methyl-2-oxopentanoate + L-Glutamate (R01090, EC 2.6.1.42). Catalysed by branched-chain amino acid aminotransferase: BCAT1 (104012732).
2) 4-Methyl-2-oxopentanoate + Enzyme N6-(lipoyl)lysine => [Dihydrolipoyllysine-residue (2-methylpropanoyl)transferase] S-(3-methylbutanoyl)dihydrolipoyllysine. 4-Methyl-2-oxopentanoate + Thiamin diphosphate <=> 3-Methyl-1-hydroxybutyl-ThPP + CO2 (R07601, EC 1.2.4.4). Catalysed by 2-oxoisovalerate dehydrogenase E1 component subunit beta: BCKDHB (104021975). Then: 3-Methyl-1-hydroxybutyl-ThPP + Enzyme N6-(lipoyl)lysine <=> [Dihydrolipoyllysine-residue (2-methylpropanoyl)transferase] S-(3-methylbutanoyl)dihydrolipoyllysine + Thiamin diphosphate (R07602, EC 1.2.4.4). Catalysed by 2-oxoisovalerate dehydrogenase E1 component subunit beta: BCKDHB.
3) [Dihydrolipoyllysine-residue (2-methylpropanoyl)transferase] S-(3-methylbutanoyl)dihydrolipoyllysine => 3-Methylbutanoyl-CoA + Enzyme N6-(dihydrolipoyl)lysine. 3-Methylbutanoyl-CoA + Enzyme N6-(dihydrolipoyl)lysine <=> CoA + [Dihydrolipoyllysine-residue (2-methylpropanoyl)transferase] S-(3-methylbutanoyl)dihydrolipoyllysine (R04097, EC 2.3.1.168). Catalysed by 2-oxoisovalerate dehydrogenase E2 component (dihydrolipoyl transacylase): DBT (104015604).
4) Enzyme N6-(dihydrolipoyl)lysine => Enzyme N6-(lipoyl)lysine. Enzyme N6-(dihydrolipoyl)lysine + NAD+ <=> Enzyme N6-(lipoyl)lysine + NADH + H+ (R07618, EC 1.8.1.4). Catalysed by dihydrolipoyl dehydrogenase: DLD (104010799).
5) From the product of step 3: 3-Methylbutanoyl-CoA => 3-Methylcrotonyl-CoA. 3-Methylbutanoyl-CoA + FAD <=> 3-Methylcrotonyl-CoA + FADH2 (R04095, EC 1.3.8.4, 1.3.8.7). Catalysed by acyl-CoA dehydrogenase: ACADM (104009229); isovaleryl-CoA dehydrogenase: IVD (104020546).
6) 3-Methylcrotonyl-CoA => 3-Methylglutaconyl-CoA. ATP + 3-Methylcrotonyl-CoA + HCO3- <=> ADP + Orthophosphate + 3-Methylglutaconyl-CoA (R04138, EC 6.4.1.4). Catalysed by 3-methylcrotonyl-CoA carboxylase alpha subunit: MCCC1 (104019583); 3-methylcrotonyl-CoA carboxylase beta subunit: 104009235, MCCC2 (104019891).
7) 3-Methylglutaconyl-CoA <=> (S)-3-Hydroxy-3-methylglutaryl-CoA. (S)-3-Hydroxy-3-methylglutaryl-CoA <=> 3-Methylglutaconyl-CoA + H2O (R02085, EC 4.2.1.18). Catalysed by methylglutaconyl-CoA hydratase: AUH (104013402).
8) (S)-3-Hydroxy-3-methylglutaryl-CoA => Acetoacetate. (S)-3-Hydroxy-3-methylglutaryl-CoA <=> Acetyl-CoA + Acetoacetate (R01360, EC 4.1.3.4). Catalysed by hydroxymethylglutaryl-CoA lyase: HMGCL (104017741), HMGCLL1 (104020901).

Further reactions
3-Methyl-2-oxobutanoic acid + Thiamin diphosphate => 2-Methyl-1-hydroxypropyl-ThPP. 3-Methyl-2-oxobutanoic acid + Thiamin diphosphate <=> 2-Methyl-1-hydroxypropyl-ThPP + CO2 (R07599, EC 1.2.4.4). Catalysed by 2-oxoisovalerate dehydrogenase E1 component subunit beta: BCKDHB.
2-Methyl-1-hydroxypropyl-ThPP + Enzyme N6-(lipoyl)lysine <=> [Dihydrolipoyllysine-residue (2-methylpropanoyl)transferase] S-(2-methylpropanoyl)dihydrolipoyllysine + Thiamin diphosphate (R07600, EC 1.2.4.4). Catalysed by 2-oxoisovalerate dehydrogenase E1 component subunit beta: BCKDHB.
(S)-3-Methyl-2-oxopentanoic acid + Thiamin diphosphate => 2-Methyl-1-hydroxybutyl-ThPP. (S)-3-Methyl-2-oxopentanoic acid + Thiamin diphosphate <=> 2-Methyl-1-hydroxybutyl-ThPP + CO2 (R07603, EC 1.2.4.4). Catalysed by 2-oxoisovalerate dehydrogenase E1 component subunit beta: BCKDHB.
Enzyme N6-(lipoyl)lysine + 2-Methyl-1-hydroxybutyl-ThPP => [Dihydrolipoyllysine-residue (2-methylpropanoyl)transferase] S-(2-methylbutanoyl)dihydrolipoyllysine + Thiamin diphosphate. 2-Methyl-1-hydroxybutyl-ThPP + Enzyme N6-(lipoyl)lysine <=> [Dihydrolipoyllysine-residue (2-methylpropanoyl)transferase] S-(2-methylbutanoyl)dihydrolipoyllysine + Thiamin diphosphate (R07604, EC 1.2.4.4). Catalysed by 2-oxoisovalerate dehydrogenase E1 component subunit beta: BCKDHB.
[Dihydrolipoyllysine-residue (2-methylpropanoyl)transferase] S-(2-methylbutanoyl)dihydrolipoyllysine => (S)-2-Methylbutanoyl-CoA + Enzyme N6-(dihydrolipoyl)lysine. (S)-2-Methylbutanoyl-CoA + Enzyme N6-(dihydrolipoyl)lysine <=> CoA + [Dihydrolipoyllysine-residue (2-methylpropanoyl)transferase] S-(2-methylbutanoyl)dihydrolipoyllysine (R03174, EC 2.3.1.168). Catalysed by 2-oxoisovalerate dehydrogenase E2 component (dihydrolipoyl transacylase): DBT.
(S)-2-Methylbutanoyl-CoA => 2-Methylbut-2-enoyl-CoA. (S)-2-Methylbutanoyl-CoA + Acceptor <=> 2-Methylbut-2-enoyl-CoA + Reduced acceptor (R03172, EC 1.3.8.1, 1.3.8.5, 1.3.8.7). Catalysed by butyryl-CoA dehydrogenase: ACADS (104011497); acyl-CoA dehydrogenase: ACADM; short-chain 2-methylacyl-CoA dehydrogenase: ACADSB (104022112).
2-Methylbut-2-enoyl-CoA => (2S,3S)-3-Hydroxy-2-methylbutanoyl-CoA. (2S,3S)-3-Hydroxy-2-methylbutanoyl-CoA <=> 2-Methylbut-2-enoyl-CoA + H2O (R04204, EC 4.2.1.17). Catalysed by enoyl-CoA hydratase: ECHS1 (104013578); enoyl-CoA hydratase / 3-hydroxyacyl-CoA dehydrogenase / 3,2-trans-enoyl-CoA isomerase: EHHADH (104010666); enoyl-CoA hydratase / long-chain 3-hydroxyacyl-CoA dehydrogenase: HADHA (104014780).
(2S,3S)-3-Hydroxy-2-methylbutanoyl-CoA <=> 2-Methylacetoacetyl-CoA. (2S,3S)-3-Hydroxy-2-methylbutanoyl-CoA + NAD+ <=> 2-Methylacetoacetyl-CoA + NADH + H+ (R04203, EC 1.1.1.35). Catalysed by 3-hydroxyacyl-CoA dehydrogenase: HADH (104021316); enoyl-CoA hydratase / 3-hydroxyacyl-CoA dehydrogenase / 3,2-trans-enoyl-CoA isomerase: EHHADH.
2-Methylacetoacetyl-CoA => Propanoyl-CoA + Acetyl-CoA. Propanoyl-CoA + Acetyl-CoA <=> CoA + 2-Methylacetoacetyl-CoA (R00927, EC 2.3.1.16). Catalysed by acetyl-CoA acyltransferase 2: ACAA2 (104010858); acetyl-CoA acyltransferase: HADHB (104014721); acetyl-CoA acyltransferase 1: ACAA1 (104021752).
Acetyl-CoA <=> Acetoacetyl-CoA. 2 Acetyl-CoA <=> CoA + Acetoacetyl-CoA (R00238, EC 2.3.1.16, 2.3.1.9). Catalysed by acetyl-CoA C-acetyltransferase: ACAT2 (104013788), ACAT1 (104023115); acetyl-CoA acyltransferase 2: ACAA2; acetyl-CoA acyltransferase: HADHB; acetyl-CoA acyltransferase 1: ACAA1.
Acetyl-CoA + Acetoacetyl-CoA => (S)-3-Hydroxy-3-methylglutaryl-CoA. (S)-3-Hydroxy-3-methylglutaryl-CoA + CoA <=> Acetyl-CoA + H2O + Acetoacetyl-CoA (R01978, EC 2.3.3.10). Catalysed by hydroxymethylglutaryl-CoA synthase: HMGCS2 (104010406), 104019155, HMGCS1 (104020635).
[Dihydrolipoyllysine-residue (2-methylpropanoyl)transferase] S-(2-methylpropanoyl)dihydrolipoyllysine => 2-Methylpropanoyl-CoA + Enzyme N6-(dihydrolipoyl)lysine. 2-Methylpropanoyl-CoA + Enzyme N6-(dihydrolipoyl)lysine <=> CoA + [Dihydrolipoyllysine-residue (2-methylpropanoyl)transferase] S-(2-methylpropanoyl)dihydrolipoyllysine (R02662, EC 2.3.1.168). Catalysed by 2-oxoisovalerate dehydrogenase E2 component (dihydrolipoyl transacylase): DBT.
2-Methylpropanoyl-CoA => 2-Methylprop-2-enoyl-CoA. 2-Methylpropanoyl-CoA + Acceptor <=> 2-Methylprop-2-enoyl-CoA + Reduced acceptor (R02661, EC 1.3.8.1, 1.3.8.5, 1.3.8.7, 1.3.99.-). Catalysed by butyryl-CoA dehydrogenase: ACADS; acyl-CoA dehydrogenase: ACADM; short-chain 2-methylacyl-CoA dehydrogenase: ACADSB; isobutyryl-CoA dehydrogenase: ACAD8 (104016664).
2-Methylprop-2-enoyl-CoA => (S)-3-Hydroxyisobutyryl-CoA. 2-Methylprop-2-enoyl-CoA + H2O <=> (S)-3-Hydroxyisobutyryl-CoA (R04224, EC 4.2.1.17). Catalysed by enoyl-CoA hydratase: ECHS1; enoyl-CoA hydratase / 3-hydroxyacyl-CoA dehydrogenase / 3,2-trans-enoyl-CoA isomerase: EHHADH; enoyl-CoA hydratase / long-chain 3-hydroxyacyl-CoA dehydrogenase: HADHA.
(S)-3-Hydroxyisobutyryl-CoA => (S)-3-Hydroxyisobutyrate. (S)-3-Hydroxyisobutyryl-CoA + H2O <=> CoA + (S)-3-Hydroxyisobutyrate (R05064, EC 3.1.2.4). Catalysed by 3-hydroxyisobutyryl-CoA hydrolase: HIBCH (104014305).
(S)-3-Hydroxyisobutyrate <=> (S)-Methylmalonate semialdehyde. (S)-3-Hydroxyisobutyrate + NAD+ <=> (S)-Methylmalonate semialdehyde + NADH + H+ (R05066, EC 1.1.1.31). Catalysed by 3-hydroxyisobutyrate dehydrogenase: HIBADH (104013917).
(S)-Methylmalonate semialdehyde => Methylmalonate. (S)-Methylmalonate semialdehyde + NAD+ + H2O <=> Methylmalonate + NADH + H+ (R03869, EC 1.2.1.3). Catalysed by aldehyde dehydrogenase (NAD+): 104012197, ALDH2 (104019353); aldehyde dehydrogenase family 9 member A1: ALDH9A1 (104010385); aldehyde dehydrogenase family 7 member A1: ALDH7A1 (104016339).
Methylmalonate => (R)-Methylmalonyl-CoA. Methylmalonate + CoA + ATP <=> (R)-Methylmalonyl-CoA + AMP + Diphosphate (R03383, EC 6.2.1.-). Catalysed by malonyl-CoA/methylmalonyl-CoA synthetase: ACSF3 (104023568).
(S)-Methylmalonate semialdehyde => Methylmalonate. Methylmalonate + Hydrogen peroxide <=> (S)-Methylmalonate semialdehyde + Oxygen + H2O (R03871, EC 1.2.3.1). Catalysed by aldehyde oxidase: AOX1 (104010254).
3-Methylcrotonyl-CoA <=> 3-Hydroxyisovaleryl-CoA. 3-Hydroxyisovaleryl-CoA <=> 3-Methylcrotonyl-CoA + H2O (R04137, EC 4.2.1.17). Catalysed by enoyl-CoA hydratase: ECHS1; enoyl-CoA hydratase / 3-hydroxyacyl-CoA dehydrogenase / 3,2-trans-enoyl-CoA isomerase: EHHADH; enoyl-CoA hydratase / long-chain 3-hydroxyacyl-CoA dehydrogenase: HADHA.
Acetoacetate <=> Acetoacetyl-CoA. Succinyl-CoA + Acetoacetate <=> Succinate + Acetoacetyl-CoA (R00410, EC 2.8.3.5). Catalysed by 3-oxoacid CoA-transferase: OXCT1 (104016191).
Acetoacetate => Acetoacetyl-CoA. ATP + Acetoacetate + CoA <=> AMP + Diphosphate + Acetoacetyl-CoA (R01357, EC 6.2.1.16). Catalysed by acetoacetyl-CoA synthetase: AACS (104019764).
L-Valine <=> 3-Methyl-2-oxobutanoic acid. L-Valine + 2-Oxoglutarate <=> 3-Methyl-2-oxobutanoic acid + L-Glutamate (R01214, EC 2.6.1.42). Catalysed by branched-chain amino acid aminotransferase: BCAT1.
(R)-3-Amino-2-methylpropanoate <=> 2-Methyl-3-oxopropanoate. (R)-3-Amino-2-methylpropanoate + Pyruvate <=> 2-Methyl-3-oxopropanoate + L-Alanine (R02050, EC 2.6.1.40). Catalysed by alanine-glyoxylate transaminase / (R)-3-amino-2-methylpropionate-pyruvate transaminase: AGXT2 (104014002).
2-Methyl-3-oxopropanoate => Propanoyl-CoA. 2-Methyl-3-oxopropanoate + CoA + NAD+ <=> Propanoyl-CoA + CO2 + NADH + H+ (R00922, EC 1.2.1.27). Catalysed by malonate-semialdehyde dehydrogenase (acetylating) / methylmalonate-semialdehyde dehydrogenase: ALDH6A1 (104020985).
L-Isoleucine => (S)-3-Methyl-2-oxopentanoic acid. L-Isoleucine + H2O + Oxygen <=> (S)-3-Methyl-2-oxopentanoic acid + Ammonia + Hydrogen peroxide (R02197, EC 1.4.3.2). Catalysed by L-amino-acid oxidase: IL4I1 (104011855).
L-Isoleucine <=> (S)-3-Methyl-2-oxopentanoic acid. L-Isoleucine + 2-Oxoglutarate <=> (S)-3-Methyl-2-oxopentanoic acid + L-Glutamate (R02199, EC 2.6.1.42). Catalysed by branched-chain amino acid aminotransferase: BCAT1.
L-3-Aminoisobutanoate <=> (S)-Methylmalonate semialdehyde. L-3-Aminoisobutanoate + 2-Oxoglutarate <=> (S)-Methylmalonate semialdehyde + L-Glutamate (R04188, EC 2.6.1.22). Catalysed by 4-aminobutyrate aminotransferase / (S)-3-amino-2-methylpropionate transaminase: ABAT (104023439).

This pathway is Valine, leucine and isoleucine degradation - Nipponia nippon (crested ibis).
KEGG pathway nni00280
Class: Metabolism > Amino acid metabolism

Modules complete in this genome
Propanoyl-CoA metabolism, propanoyl-CoA => succinyl-CoA (M00741)
